Protein glycosylation in Micromonospora cremea

Class: Protein modification. Proteins placed by automatic annotation (unreviewed entries).

Other members. Genes: SAMN04489832_5451 (A0A1N6AFR5)
